Other glycan degradation - Passer montanus (Eurasian tree sparrow)
KEGG pathway pmoa00511
Organism: Passer montanus (Eurasian tree sparrow) (Eukaryotes > Animals > Birds > Passeriformes)
Derived from the reference map by orthology, which does not show that the pathway is active here.
Class: Metabolism > Glycan biosynthesis and metabolism

## Genes
* 120513773: sialidase-1-like [K01186; EC 3.2.1.18]
* NEU3 (120496520): sialidase-3 isoform X1 [K12357; EC 3.2.1.18]
* NEU2 (120500940): sialidase-2 isoform X1 [K12357; EC 3.2.1.18]
* NEU4 (120511234): sialidase-4 [K12357; EC 3.2.1.18]
* GLB1 (120501576): beta-galactosidase [K12309; EC 3.2.1.23]
* HEXA (120509157): beta-hexosaminidase subunit alpha [K12373; EC 3.2.1.52]
* HEXB (120511940): beta-hexosaminidase subunit beta [K12373; EC 3.2.1.52]
* HEXD (120505543): hexosaminidase [K14459; EC 3.2.1.52]
* isoform: X1 [K14459; EC 3.2.1.52]
* 120513057: hexosaminidase D-like isoform X1 [K14459; EC 3.2.1.52]
* MAN2C1 (120513066): alpha-mannosidase 2C1 [K01191; EC 3.2.1.24]
* MAN2B1 (120505347): lysosomal alpha-mannosidase [K12311; EC 3.2.1.24]
* MAN2B2 (120511614): epididymis-specific alpha-mannosidase [K12312; EC 3.2.1.24]
* MANBA (120498830): beta-mannosidase isoform X1 [K01192; EC 3.2.1.25]
* ENGASE (120505559): cytosolic endo-beta-N-acetylglucosaminidase [K01227; EC 3.2.1.96]
* FUCA2 (120501139): plasma alpha-L-fucosidase [K01206; EC 3.2.1.51]
* FUCA1 (120513923): tissue alpha-L-fucosidase isoform X1 [K01206; EC 3.2.1.51]
* AGA (120498021): N(4)-(beta-N-acetylglucosaminyl)-L-asparaginase isoform X1 [K01444; EC 3.5.1.26]
* 120498940: lysosomal acid glucosylceramidase-like isoform X1 [K01201; EC 3.2.1.45]
* 120498943: lysosomal acid glucosylceramidase-like isoform X1 [K01201; EC 3.2.1.45]
* GBA2 (120502363): non-lysosomal glucosylceramidase [K17108; EC 3.2.1.45]
